FAD biosynthesis in Thermococcus paralvinellae

Class: Cofactor biosynthesis. Proteins placed by automatic annotation (unreviewed entries).

Sub-pathway: FAD from FMN
Step 1 of 1: FAD synthase (EC 2.7.7.2). Genes: ribL (TES1_1317, W0I7H3)
  FMN + ATP + H(+) = FAD + diphosphate [RHEA:17237]
